Pathway: Histidine metabolism - Methylococcus geothermalis
KEGG pathway metu00340
Organism: Methylococcus geothermalis (Prokaryotes > Bacteria > other Gammaproteobacteria > Methylococcus)
Genes are placed on KEGG's reference pathway by orthology. The organism may not use every step.
Only part of this genome's gene assignments is listed here.
Class: Metabolism > Amino acid metabolism

Histidine biosynthesis, PRPP => histidine (module M00026, complete in this genome)
1) 5-Phospho-alpha-D-ribose 1-diphosphate <=> 1-(5-Phospho-D-ribosyl)-ATP. 1-(5-Phospho-D-ribosyl)-ATP + Diphosphate <=> ATP + 5-Phospho-alpha-D-ribose 1-diphosphate (R01071, EC 2.4.2.17). Catalysed by ATP phosphoribosyltransferase: GNH96_07325.
2) 1-(5-Phospho-D-ribosyl)-ATP => Phosphoribosyl-AMP. Reaction R04035.
3) Phosphoribosyl-AMP => 5-(5-Phospho-D-ribosylaminoformimino)-1-(5-phosphoribosyl)-imidazole-4-carboxamide. Phosphoribosyl-AMP + H2O <=> 5-(5-Phospho-D-ribosylaminoformimino)-1-(5-phosphoribosyl)-imidazole-4-carboxamide (R04037, EC 3.5.4.19). Catalysed by phosphoribosyl-AMP cyclohydrolase: hisI (GNH96_00605).
4) 5-(5-Phospho-D-ribosylaminoformimino)-1-(5-phosphoribosyl)-imidazole-4-carboxamide <=> N-(5'-Phospho-D-1'-ribulosylformimino)-5-amino-1-(5''-phospho-D-ribosyl)-4-imidazolecarboxamide (R04640, EC 5.3.1.16). Catalysed by phosphoribosylformimino-5-aminoimidazole carboxamide ribotide isomerase: hisA (GNH96_00615).
5) N-(5'-Phospho-D-1'-ribulosylformimino)-5-amino-1-(5''-phospho-D-ribosyl)-4-imidazolecarboxamide => D-erythro-1-(Imidazol-4-yl)glycerol 3-phosphate. N-(5'-Phospho-D-1'-ribulosylformimino)-5-amino-1-(5''-phospho-D-ribosyl)-4-imidazolecarboxamide + L-Glutamine <=> D-erythro-1-(Imidazol-4-yl)glycerol 3-phosphate + 1-(5'-Phosphoribosyl)-5-amino-4-imidazolecarboxamide + L-Glutamate (R04558, EC 4.3.2.10). Catalysed by imidazole glycerol-phosphate synthase subunit HisF: hisF (GNH96_00610); imidazole glycerol-phosphate synthase subunit HisH: hisH (GNH96_00620).
6) D-erythro-1-(Imidazol-4-yl)glycerol 3-phosphate => 3-(Imidazol-4-yl)-2-oxopropyl phosphate. D-erythro-1-(Imidazol-4-yl)glycerol 3-phosphate <=> 3-(Imidazol-4-yl)-2-oxopropyl phosphate + H2O (R03457, EC 4.2.1.19). Catalysed by imidazoleglycerol-phosphate dehydratase: hisB (GNH96_00625).
7) 3-(Imidazol-4-yl)-2-oxopropyl phosphate <=> L-Histidinol phosphate. L-Histidinol phosphate + 2-Oxoglutarate <=> 3-(Imidazol-4-yl)-2-oxopropyl phosphate + L-Glutamate (R03243, EC 2.6.1.9). Catalysed by histidinol-phosphate aminotransferase: GNH96_10595, GNH96_12435.
8) L-Histidinol phosphate => L-Histidinol. Reaction R03013.
9) L-Histidinol => L-Histidinal. L-Histidinol + NAD+ <=> L-Histidinal + NADH + H+ (R03012, EC 1.1.1.23). Catalysed by histidinol dehydrogenase: hisD (GNH96_07330).
10) L-Histidinal => L-Histidine. L-Histidinal + H2O + NAD+ <=> L-Histidine + NADH + H+ (R01163, EC 1.1.1.23). Catalysed by histidinol dehydrogenase: hisD.

Further reactions
  L-Glutamate + L-Cysteine => gamma-L-Glutamyl-L-cysteine. ATP + L-Glutamate + L-Cysteine <=> ADP + Orthophosphate + gamma-L-Glutamyl-L-cysteine (R00894, EC 6.3.2.2). Catalysed by glutamate---cysteine ligase: GNH96_05590.

Modules complete in this genome
  Histidine biosynthesis, PRPP => histidine (M00026)
